Pathway: Oxidative phosphorylation - Pragia fontium
KEGG pathway pfq00190
Organism: Pragia fontium (Prokaryotes > Bacteria > Enterobacteria > Pragia)
The steps and any description are KEGG's general ones. This genome's genes are matched to them by orthology.
Class: Metabolism > Energy metabolism

Reactions:
  Succinate + Quinone => Fumarate + Hydroquinone. Quinone + Succinate <=> Hydroquinone + Fumarate (R02164, EC 1.3.5.1). Catalysed by succinate dehydrogenase flavoprotein subunit: QQ39_01995, QQ39_16080; succinate dehydrogenase iron-sulfur subunit: QQ39_16085, QQ39_01990; succinate dehydrogenase subunit C: QQ39_16090, QQ39_01985; succinate dehydrogenase subunit D: QQ39_16095, QQ39_01980.
  Ubiquinone + NADH + H+ => Ubiquinol + NAD+. Ubiquinone + NADH + H+ + 4 H+ <=> Ubiquinol + NAD+ + 4 H+ (R11945, EC 7.1.1.2). Catalysed by NADH-quinone oxidoreductase subunit A: QQ39_12120; NADH-quinone oxidoreductase subunit B: QQ39_12115; NADH-quinone oxidoreductase subunit E: QQ39_12105; NADH-quinone oxidoreductase subunit F: QQ39_12100; NADH-quinone oxidoreductase subunit G: QQ39_12095; NADH-quinone oxidoreductase subunit H: QQ39_12090; NADH-quinone oxidoreductase subunit I: QQ39_12085; NADH-quinone oxidoreductase subunit J: QQ39_12080; NADH-quinone oxidoreductase subunit K: QQ39_12075; NADH-quinone oxidoreductase subunit L: QQ39_12070; NADH-quinone oxidoreductase subunit M: QQ39_12065; NADH-quinone oxidoreductase subunit N: QQ39_12060; NADH-quinone oxidoreductase subunit C/D: QQ39_12110.

Other genes on the map:
  QQ39_08005: NADH dehydrogenase [K03885; EC 1.6.5.9]
  QQ39_02555: protoheme IX farnesyltransferase [K02257; EC 2.5.1.141]
  QQ39_02560: hypothetical protein [K02300]
  QQ39_10590: cytochrome C subunit protein [K00404; EC 7.1.1.9]
  QQ39_10595: hypothetical protein [K00405]
  QQ39_02565: cytochrome o ubiquinol oxidase subunit III [K02299]
  QQ39_02570: cytochrome o ubiquinol oxidase subunit I [K02298; EC 7.1.1.3]
  QQ39_02575: hypothetical protein [K02297; EC 7.1.1.3]
  QQ39_07350: cytochrome d terminal oxidase subunit 1 [K00425; EC 7.1.1.7]
  QQ39_07355: cytochrome d ubiquinol oxidase subunit 2 [K00426; EC 7.1.1.7]
  QQ39_00040: ATP F0F1 synthase subunit alpha [K02111; EC 7.1.2.2, 7.2.2.1]
  QQ39_00050: ATP synthase F0F1 subunit beta [K02112; EC 7.1.2.2, 7.2.2.1]
  QQ39_00045: ATP F0F1 synthase subunit gamma [K02115]
  QQ39_00035: ATP F0F1 synthase subunit delta [K02113]
  atpC (QQ39_00055): ATP synthase F0F1 subunit epsilon [K02114]
  QQ39_00020: ATP synthase F0F1 subunit A [K02108]
  QQ39_00030: ATP F0F1 synthase subunit B [K02109]
  QQ39_00025: ATP F0F1 synthase subunit C [K02110]
  QQ39_02280: inorganic pyrophosphatase [K01507; EC 3.6.1.1]
  QQ39_08690: hypothetical protein [K15986; EC 3.6.1.1]
  QQ39_11100: polyphosphate kinase [K00937; EC 2.7.4.1]

Compounds on the reference map, across all species:
H2O; ATP; NAD+; NADH; Oxygen; ADP; Orthophosphate; Diphosphate; Succinate; H+; Fumarate; Triphosphate

Modules complete in this genome:
  Fumarate reductase, prokaryotes (M00150)
  NADH:quinone oxidoreductase, prokaryotes (M00144)
  Cytochrome o ubiquinol oxidase (M00417)
  F-type ATPase, prokaryotes and chloroplasts (M00157)
